YL32 (AGStecher/OMM12-Resource): mycobactin biosynthesis
Organism: Enterocloster clostridioformis
5 reactions and 3 genes.

1. Malonyl-CoA:[acyl-carrier-protein] S-malonyltransferase, EC 2.3.1.39
   Malonyl-CoA + ACP → CoA + Malonyl-acyl-carrierprotein-  (cytosol)
   Genes: QQQ99480_1 or QQR01172_1

2. myristate-[acyl-carrier-protein] ligase, EC 6.2.1.20
   ATP + ACP + Myristic acid → PPi + H+ + AMP + Myristoyl-ACP  (cytosol)
   Genes: QQR00606_1

3. laurate-[acyl-carrier-protein] ligase, EC 6.2.1.20
   ATP + ACP + ddca → PPi + H+ + AMP + Dodecanoyl-ACP  (cytosol)
   Genes: QQR00606_1

4. acyl-[acyl-carrier-protein] synthetase  (n-C10:0), EC 6.2.1.20
   ATP + ACP + Decanoate → PPi + H+ + AMP + Decanoyl-ACP  (cytosol)
   Genes: QQR00606_1

5. acyl-[acyl-carrier-protein] synthetase  (n-C8:0), EC 6.2.1.20
   ATP + ACP + octanoate → PPi + H+ + AMP + Octanoyl-ACP  (cytosol)
   Genes: QQR00606_1

Genes: QQQ99480_1, QQR01172_1, QQR00606_1